Isopentenyl diphosphate biosynthesis via DXP pathway in Mixta theicola

Class: Isoprenoid biosynthesis. Proteins placed by automatic annotation (unreviewed entries).

Sub-pathway: isopentenyl diphosphate from 1-deoxy-D-xylulose 5-phosphate
Step 1 of 6: 1-deoxy-D-xylulose-5-phosphate reductoisomerase (EC 1.1.1.267). Genes: dxr (COO59_11640, A0A2K1Q9J9)
  2-C-methyl-D-erythritol 4-phosphate + NADP(+) = 1-deoxy-D-xylulose 5-phosphate + NADPH + H(+) [RHEA:13717]
Step 2 of 6: 2-C-methyl-D-erythritol 4-phosphate cytidylyltransferase (EC 2.7.7.60). Genes: ispD (COO59_14150, A0A2K1Q824)
  2-C-methyl-D-erythritol 4-phosphate + CTP + H(+) = 4-CDP-2-C-methyl-D-erythritol + diphosphate [RHEA:13429]
Step 3 of 6: 4-(cytidine 5'-diphospho)-2-C-methyl-D-erythritol kinase (EC 2.7.1.148). Genes: ispE (COO59_18340, A0A2K1Q5I5)
  4-CDP-2-C-methyl-D-erythritol + ATP = 4-CDP-2-C-methyl-D-erythritol 2-phosphate + ADP + H(+) [RHEA:18437]
Step 4 of 6: 2-C-methyl-D-erythritol 2,4-cyclodiphosphate synthase (EC 4.6.1.12). Genes: ispF (COO59_14155, A0A2K1Q7R6)
  4-CDP-2-C-methyl-D-erythritol 2-phosphate = 2-C-methyl-D-erythritol 2,4-cyclic diphosphate + CMP [RHEA:23864]
Step 5 of 6: (E)-4-hydroxy-3-methylbut-2-enyl-diphosphate synthase (flavodoxin) (EC 1.17.7.3). Genes: ispG (COO59_12195, A0A2K1Q8M8)
  (2E)-4-hydroxy-3-methylbut-2-enyl diphosphate + oxidized [flavodoxin] + H2O + 2 H(+) = 2-C-methyl-D-erythritol 2,4-cyclic diphosphate + reduced [flavodoxin] [RHEA:43604]
Step 6 of 6: 4-hydroxy-3-methylbut-2-enyl diphosphate reductase (EC 1.17.7.4). Genes: ispH (COO59_10895, A0A2K1Q913)
  dimethylallyl diphosphate + 2 oxidized [2Fe-2S]-[ferredoxin] + H2O = (2E)-4-hydroxy-3-methylbut-2-enyl diphosphate + 2 reduced [2Fe-2S]-[ferredoxin] + 2 H(+) [RHEA:24825]
  isopentenyl diphosphate + 2 oxidized [2Fe-2S]-[ferredoxin] + H2O = (2E)-4-hydroxy-3-methylbut-2-enyl diphosphate + 2 reduced [2Fe-2S]-[ferredoxin] + 2 H(+) [RHEA:24488]
